Organism: Mannheimia pernigra. Proteins placed by automatic annotation (unreviewed entries).

Sub-pathway: D-alanine from L-alanine
Step 1 of 1: alanine racemase (EC 5.1.1.1). Genes: alr (HV559_09750, A0A7D5DZ75)
  L-alanine = D-alanine [RHEA:20249]

Pathway: D-alanine biosynthesis (amino-acid biosynthesis) in Mannheimia pernigra.
